Phenylalanine metabolism in Mycosphaerella graminicola (strain CBS 115943 / IPO323)
Subsystem of Path2Models BMID000000142190, a genome-scale metabolic model of Mycosphaerella graminicola (strain CBS 115943 / IPO323). It holds 11 reactions and 20 genes.
The model assigns no subsystems; reactions are grouped by the KEGG pathway of their KEGG reaction, so a group may be only a fragment of its pathway. Arrows are two-way because the pipeline did not curate directions.

1. L-Phenylalanine:2-oxoglutarate aminotransferase, EC 2.6.1.1, 2.6.1.24, 2.6.1.42, 2.6.1.5, 2.6.1.57, 2.6.1.58, 2.6.1.60, 2.6.1.7, 2.6.1.9
   2-oxoglutarate + L-phenylalanine <=> keto-phenylpyruvate + L-glutamate  (intracellular)
   Genes: MYCGRDRAFT_100367 or MYCGRDRAFT_65750 or MYCGRDRAFT_100271 or MYCGRDRAFT_53498
   KEGG R00694

2. Phenylpyruvate:oxygen oxidoreductase (hydroxylating,decarboxylating), EC 1.13.11.27
   CO(2) + (2-hydroxyphenyl)acetate <=> keto-phenylpyruvate + dioxygen  (intracellular)
   Genes: QA4 [MYCGRDRAFT_67847] or MYCGRDRAFT_72272
   KEGG R01372

3. Phenethylamine:oxygen oxidoreductase (deaminating), EC 1.4.3.21, 1.4.3.22, 1.4.3.4, 1.4.3.6
   H2O + dioxygen + phenylethylamine <=> NH4(+) + hydrogen peroxide + phenylacetaldehyde  (intracellular)
   Genes: MYCGRDRAFT_100462 or MYCGRDRAFT_100872 or MYCGRDRAFT_73347 or MYCGRDRAFT_48401 or MYCGRDRAFT_88816
   KEGG R02613

4. 2-phenylacetamide amidohydrolase, EC 3.5.1.4
   H(+) + H2O + 2-phenylacetamide <=> H(+) + NH4(+) + phenylacetate  (intracellular)
   Genes: MYCGRDRAFT_100958 or MYCGRDRAFT_32867 or MYCGRDRAFT_70271 or MYCGRDRAFT_71143
   KEGG R02540

5. L-phenylalanine:NAD+ oxidoreductase (deaminating), EC 1.4.1.20, 1.4.1.9
   H2O + NAD(+) + L-phenylalanine <=> H(+) + NADH(2-) + NH4(+) + keto-phenylpyruvate  (intracellular)
   Genes: MYCGRDRAFT_100271 or MYCGRDRAFT_100367 or MYCGRDRAFT_53498 or MYCGRDRAFT_65750
   KEGG R00688

6. R05487, EC 1.14.13.-
   H2O + (2-hydroxyphenyl)acetate + NAD(+) <=> H(+) + NADH(2-) + dioxygen + phenylacetate  (intracellular)
   Genes: CYP-22 [MYCGRDRAFT_32609]
   KEGG R05487

7. (S)-3-hydroxyacyl-CoA:NAD+ oxidoreductase, EC 1.1.1.157, 1.1.1.35
   H(+) + NADH(2-) + 3-oxoadipyl-CoA(5-) <=> 3-hydroxyadipyl-CoA + NAD(+)  (intracellular)
   Genes: MYCGRDRAFT_67700
   KEGG R06941

8. (3S)-3-hydroxyacyl-CoA hydro-lyase, EC 4.2.1.17
   H2O + 2,3-didehydroadipoyl-CoA <=> 3-hydroxyadipyl-CoA  (intracellular)
   Genes: MYCGRDRAFT_38857
   KEGG R06942

9. L-Phenylalanine:oxygen 2-oxidoreductase (decarboxylating), EC 1.11.1.21, 1.11.1.7
   dioxygen + L-phenylalanine <=> CO(2) + 2-phenylacetamide  (intracellular)
   Genes: MYCGRDRAFT_105409 or MYCGRDRAFT_67250
   KEGG R00698

10. L-Phenylalanine:oxygen oxidoreductase (deaminating), EC 1.4.3.2
   H2O + dioxygen + L-phenylalanine <=> NH4(+) + keto-phenylpyruvate + hydrogen peroxide  (intracellular)
   Genes: MYCGRDRAFT_100271 or MYCGRDRAFT_100367 or MYCGRDRAFT_53498 or MYCGRDRAFT_65750
   KEGG R00689

11. L-phenylalanine:pyruvate aminotransferase, EC 2.6.1.58
   pyruvate + L-phenylalanine <=> keto-phenylpyruvate + L-alanine zwitterion  (intracellular)
   Genes: MYCGRDRAFT_100271 or MYCGRDRAFT_100367 or MYCGRDRAFT_53498 or MYCGRDRAFT_65750
   KEGG R00692